Pathway: beta-Alanine metabolism - Vreelandella olivaria
KEGG pathway hol00410
Organism: Vreelandella olivaria (Prokaryotes > Bacteria > other Gammaproteobacteria > Vreelandella)
Projected from a reference pathway through KEGG orthologs, so not all of it need apply to this organism.
Class: Metabolism > Metabolism of other amino acids

[Pyrimidine degradation, uracil => beta-alanine, thymine => 3-aminoisobutanoate (module M00046, complete in this genome)]
1. Uracil <=> 5,6-Dihydrouracil. 5,6-Dihydrouracil + NAD+ <=> Uracil + NADH + H+ (R00977, EC 1.3.1.1). Catalysed by dihydropyrimidine dehydrogenase (NAD+) subunit PreT: HORIV_61270; dihydropyrimidine dehydrogenase (NAD+) subunit PreA: HORIV_61310.
2. 5,6-Dihydrouracil <=> 3-Ureidopropionate. 5,6-Dihydrouracil + H2O <=> 3-Ureidopropionate (R02269, EC 3.5.2.2). Catalysed by dihydropyrimidinase: HORIV_61240.
3. 3-Ureidopropionate <=> beta-Alanine. 3-Ureidopropionate + H2O <=> beta-Alanine + CO2 + Ammonia (R00905, EC 3.5.1.6). Catalysed by beta-ureidopropionase: HORIV_61220; beta-ureidopropionase / N-carbamoyl-L-amino-acid hydrolase: HORIV_62500, HORIV_63290.
4. New starting compound: Thymine => (R)-5,6-Dihydrothymine. (R)-5,6-Dihydrothymine + NAD+ <=> Thymine + NADH + H+ (R11026, EC 1.3.1.1). Catalysed by dihydropyrimidine dehydrogenase (NAD+) subunit PreT: HORIV_61270; dihydropyrimidine dehydrogenase (NAD+) subunit PreA: HORIV_61310.
5. (R)-5,6-Dihydrothymine => (R)-3-Ureidoisobutyrate. (R)-5,6-Dihydrothymine + H2O <=> (R)-3-Ureidoisobutyrate (R03055, EC 3.5.2.2). Catalysed by dihydropyrimidinase: HORIV_61240.
6. (R)-3-Ureidoisobutyrate => (R)-3-Amino-2-methylpropanoate. (R)-3-Ureidoisobutyrate + H2O <=> (R)-3-Amino-2-methylpropanoate + CO2 + Ammonia (R04666, EC 3.5.1.6). Catalysed by beta-ureidopropionase: HORIV_61220; beta-ureidopropionase / N-carbamoyl-L-amino-acid hydrolase: HORIV_62500, HORIV_63290.

[Further reactions]
- Propenoyl-CoA <=> 3-Hydroxypropionyl-CoA. 3-Hydroxypropionyl-CoA <=> Propenoyl-CoA + H2O (R03045, EC 4.2.1.17). Catalysed by 3-hydroxyacyl-CoA dehydrogenase / enoyl-CoA hydratase / 3-hydroxybutyryl-CoA epimerase / enoyl-CoA isomerase: HORIV_42720.
- 3-Oxopropanoate => Acetyl-CoA. 3-Oxopropanoate + CoA + NAD+ <=> Acetyl-CoA + CO2 + NADH + H+ (R00705, EC 1.2.1.18, 1.2.1.27). Catalysed by malonate-semialdehyde dehydrogenase (acetylating) / methylmalonate-semialdehyde dehydrogenase: mmsA (HORIV_50110), HORIV_62390.
- 3-Oxopropanoate => Acetyl-CoA. 3-Oxopropanoate + CoA + NADP+ <=> Acetyl-CoA + CO2 + NADPH + H+ (R00706, EC 1.2.1.18). Catalysed by malonate-semialdehyde dehydrogenase (acetylating) / methylmalonate-semialdehyde dehydrogenase: mmsA, HORIV_62390.
- 3-Oxopropanoate <=> beta-Alanine. L-Alanine + 3-Oxopropanoate <=> Pyruvate + beta-Alanine (R00907, EC 2.6.1.18). Catalysed by beta-alanine--pyruvate transaminase: HORIV_62410.
- beta-Alanine <=> 3-Oxopropanoate. beta-Alanine + 2-Oxoglutarate <=> 3-Oxopropanoate + L-Glutamate (R00908, EC 2.6.1.19, 2.6.1.55). Catalysed by 4-aminobutyrate aminotransferase / (S)-3-amino-2-methylpropionate transaminase / 5-aminovalerate transaminase: gabT (HORIV_10510), HORIV_62860; taurine---2-oxoglutarate transaminase: HORIV_63660.
- beta-Alanine => Pantothenate. ATP + (R)-Pantoate + beta-Alanine <=> AMP + Diphosphate + Pantothenate (R02473, EC 6.3.2.1). Catalysed by pantoate--beta-alanine ligase: panC (HORIV_04870).
- L-Aspartate => beta-Alanine. L-Aspartate <=> beta-Alanine + CO2 (R00489, EC 4.1.1.11). Catalysed by aspartate 1-decarboxylase: panD (HORIV_04860).
- Malonyl-CoA => Acetyl-CoA. Malonyl-CoA <=> Acetyl-CoA + CO2 (R00233, EC 4.1.1.9). Catalysed by malonyl-CoA decarboxylase: HORIV_60470.
- 3-Aminopropanal => beta-Alanine. 3-Aminopropanal + NAD+ + H2O <=> beta-Alanine + NADH + H+ (R00904, EC 1.2.1.3). Catalysed by aldehyde dehydrogenase (NAD+): HORIV_72090, HORIV_70330.
- 4-Aminobutyraldehyde => 4-Aminobutanoate. 4-Aminobutyraldehyde + NAD+ + H2O <=> 4-Aminobutanoate + NADH + H+ (R02549, EC 1.2.1.3). Catalysed by aldehyde dehydrogenase (NAD+): HORIV_72090, HORIV_70330.
- 1,3-Diaminopropane => 3-Aminopropanal. 1,3-Diaminopropane + Oxygen + H2O <=> 3-Aminopropanal + Ammonia + Hydrogen peroxide (R03139, EC 1.4.3.21). Catalysed by primary-amine oxidase: tynA (HORIV_67220).

[Modules complete in this genome]
- Pyrimidine degradation, uracil => beta-alanine, thymine => 3-aminoisobutanoate (M00046)
